Peptidoglycan recycling in Nocardia arthritidis

Class: Cell wall biogenesis. Proteins placed by automatic annotation (unreviewed entries).

Member: anhydro-N-acetylmuramic acid kinase (EC 2.7.1.170). Genes: anmK (F5544_35765, A0A6G9YPY6)
  1,6-anhydro-N-acetyl-beta-muramate + ATP + H2O = N-acetyl-D-muramate 6-phosphate + ADP + H(+) [RHEA:24952]
